Pathway: Steroid degradation - Psychrobacillus sp. AK 1817
KEGG pathway psyh00984
Organism: Psychrobacillus sp. AK 1817 (Prokaryotes > Bacteria > Bacilli > Psychrobacillus)
Genes are placed on KEGG's reference pathway by orthology. The organism may not use every step.
Class: Metabolism > Xenobiotics biodegradation and metabolism

## Reactions
  3-[(3aS,4S,5R,7aS)-5-Hydroxy-7a-methyl-1-oxooctahydro-1H-inden-4-yl]-3-oxopropanoyl-CoA => Acetyl-CoA + (3aS,4S,5R,7aS)-5-Hydroxy-7a-methyl-1-oxooctahydro-1H-indene-4-carboxyl-CoA. 3-[(3aS,4S,5R,7aS)-5-Hydroxy-7a-methyl-1-oxooctahydro-1H-inden-4-yl]-3-oxopropanoyl-CoA + CoA <=> (3aS,4S,5R,7aS)-5-Hydroxy-7a-methyl-1-oxooctahydro-1H-indene-4-carboxyl-CoA + Acetyl-CoA (R13479, EC 2.3.1.16). Catalysed by acetyl-CoA acyltransferase: D0S48_18620.
  9-Carboxy-6-methyl-3,7-dioxononanoyl-CoA => Acetyl-CoA + 7-Carboxy-4-methyl-5-oxoheptanoyl-CoA. 9-Carboxy-6-methyl-3,7-dioxononanoyl-CoA + CoA <=> 7-Carboxy-4-methyl-5-oxoheptanoyl-CoA + Acetyl-CoA (R13483, EC 2.3.1.16). Catalysed by acetyl-CoA acyltransferase: D0S48_18620.
  3,24-Dioxocholest-4-en-26-oyl-CoA => Propanoyl-CoA + 3-Oxochol-4-en-24-oyl-CoA. 3,24-Dioxocholest-4-en-26-oyl-CoA + CoA <=> 3-Oxochol-4-en-24-oyl-CoA + Propanoyl-CoA (R13467, EC 2.3.1.16). Catalysed by acetyl-CoA acyltransferase: D0S48_18620.
  3,22-Dioxochol-4-en-24-oyl-CoA => Acetyl-CoA + 3-Oxopregnene-20-carboxyl-CoA. 3,22-Dioxochol-4-en-24-oyl-CoA + CoA <=> 3-Oxopregnene-20-carboxyl-CoA + Acetyl-CoA (R13471, EC 2.3.1.16). Catalysed by acetyl-CoA acyltransferase: D0S48_18620.
